Menaquinone biosynthesis in Flavobacterium hiemivividum

Class: Quinol/quinone metabolism. Proteins placed by automatic annotation (unreviewed entries).

Sub-pathway: menaquinol from 1,4-dihydroxy-2-naphthoate
Step 1 of 2: 1,4-dihydroxy-2-naphthoate polyprenyltransferase (EC 2.5.1.74). Genes: menA (E0F98_14340, A0A4R5CVC2)
  an all-trans-polyprenyl diphosphate + 1,4-dihydroxy-2-naphthoate + H(+) = a 2-demethylmenaquinol + CO2 + diphosphate [RHEA:26478]
Step 2 of 2: demethylmenaquinone methyltransferase (EC 2.1.1.163). Genes: ubiE (E0F98_12000, A0A4V2Z0Z4)
  a 2-demethylmenaquinol + S-adenosyl-L-methionine = a menaquinol + S-adenosyl-L-homocysteine + H(+) [RHEA:42640]

Not placed at a step:
Member: 2-succinyl-5-enolpyruvyl-6-hydroxy-3-cyclohexene-1-carboxylic-acid synthase (EC 2.2.1.9). Genes: menD (E0F98_14400, A0A4R5CV70)
  isochorismate + 2-oxoglutarate + H(+) = 5-enolpyruvoyl-6-hydroxy-2-succinyl-cyclohex-3-ene-1-carboxylate + CO2 [RHEA:25593]
Member: 1,4-dihydroxy-2-naphthoyl-CoA synthase (EC 4.1.3.36). Genes: menB (E0F98_14355, A0A4R5CNU9)
  2-succinylbenzoyl-CoA + H(+) = 1,4-dihydroxy-2-naphthoyl-CoA + H2O [RHEA:26562]
